Protein biosynthesis > organelle machinery > mitochondrial ribosome biogenesis > small ribosomal subunit proteome > component uS3m
Lotus japonicus, MapMan bin assignment (MapMan store resource 543)

Identifier: 17.6.1.3.2
Parent bin: Protein biosynthesis > organelle machinery > mitochondrial ribosome biogenesis > small ribosomal subunit proteome

Genes assigned to this bin (1):
- g9jls5
